Organism: Solanum pennellii
Source: PlantRegMap
Method: promoter scan with the factor's binding motif, no further support

Genes with the motif in their promoter (1177):
Sopen00g001040, Sopen00g001260, Sopen00g001280, Sopen00g001340, Sopen00g001720, Sopen00g002290, Sopen00g002810, Sopen00g002950, Sopen00g004530, Sopen00g005140, Sopen00g005230, Sopen00g005430, Sopen00g005790, Sopen00g006620, Sopen00g007190, Sopen00g007400, Sopen00g007820, Sopen00g007850, Sopen00g007890, Sopen00g008230, Sopen00g008450, Sopen00g008680, Sopen00g008780, Sopen00g009290, Sopen00g009590,
Sopen00g009970, Sopen00g011710, Sopen00g012850, Sopen00g013190, Sopen00g013400, Sopen00g013600, Sopen00g013840, Sopen00g013850, Sopen00g014180, Sopen00g014260, Sopen01g001240, Sopen01g001350, Sopen01g001770, Sopen01g001870, Sopen01g001960, Sopen01g002120, Sopen01g002250, Sopen01g002260, Sopen01g002360, Sopen01g002420, Sopen01g002470, Sopen01g003040, Sopen01g003240, Sopen01g003420, Sopen01g004410,
Sopen01g004620, Sopen01g004790, Sopen01g005380, Sopen01g005430, Sopen01g005470, Sopen01g005490, Sopen01g005770, Sopen01g006430, Sopen01g006550, Sopen01g006600, Sopen01g006810, Sopen01g006940, Sopen01g007750, Sopen01g007860, Sopen01g008120, Sopen01g009590, Sopen01g009920, Sopen01g010150, Sopen01g010290, Sopen01g010800, Sopen01g010980, Sopen01g011200, Sopen01g012450, Sopen01g012520, Sopen01g012720,
Sopen01g012750, Sopen01g013110, Sopen01g013230, Sopen01g013570, Sopen01g013930, Sopen01g014730, Sopen01g015470, Sopen01g016020, Sopen01g016280, Sopen01g017000, Sopen01g017430, Sopen01g017790, Sopen01g018290, Sopen01g018320, Sopen01g018550, Sopen01g020170, Sopen01g020390, Sopen01g021580, Sopen01g021630, Sopen01g022520, Sopen01g022860, Sopen01g023110, Sopen01g023680, Sopen01g023880, Sopen01g025070,
Sopen01g025900, Sopen01g027550, Sopen01g028120, Sopen01g028440, Sopen01g028590, Sopen01g028610, Sopen01g029400, Sopen01g029860, Sopen01g030050, Sopen01g030410, Sopen01g031160, Sopen01g031220, Sopen01g031460, Sopen01g031850, Sopen01g032350, Sopen01g032500, Sopen01g032640, Sopen01g032650, Sopen01g033270, Sopen01g034360, Sopen01g034470, Sopen01g034970, Sopen01g035210, Sopen01g035390, Sopen01g035410,
Sopen01g035480, Sopen01g035770, Sopen01g036140, Sopen01g036150, Sopen01g036920, Sopen01g037120, Sopen01g037350, Sopen01g037760, Sopen01g038180, Sopen01g038300, Sopen01g039070, Sopen01g039250, Sopen01g039290, Sopen01g039300, Sopen01g039400, Sopen01g039780, Sopen01g039980, Sopen01g040790, Sopen01g041390, Sopen01g041410, Sopen01g042160, Sopen01g042400, Sopen01g042810, Sopen01g043900, Sopen01g043970,
Sopen01g044940, Sopen01g044960, Sopen01g045760, Sopen01g045820, Sopen01g046640, Sopen01g047030, Sopen01g047250, Sopen01g048060, Sopen01g048070, Sopen01g048370, Sopen01g048480, Sopen01g048650, Sopen01g048860, Sopen01g049340, Sopen01g049430, Sopen01g049500, Sopen01g049520, Sopen01g049590, Sopen01g049660, Sopen01g049670, Sopen01g050250, Sopen01g050650, Sopen01g050660, Sopen01g051490, Sopen01g052510,
Sopen01g053050, Sopen01g053140, Sopen01g053260, Sopen01g053590, Sopen01g053660, Sopen01g054200, Sopen01g054210, Sopen02g001490, Sopen02g002390, Sopen02g002550, Sopen02g004110, Sopen02g004560, Sopen02g005140, Sopen02g005680, Sopen02g005740, Sopen02g006710, Sopen02g008300, Sopen02g008750, Sopen02g008980, Sopen02g009090, Sopen02g009390, Sopen02g009430, Sopen02g009490, Sopen02g009530, Sopen02g009630,
Sopen02g010580, Sopen02g010640, Sopen02g010760, Sopen02g011900, Sopen02g012520, Sopen02g013130, Sopen02g013220, Sopen02g013470, Sopen02g013790, Sopen02g013850, Sopen02g014490, Sopen02g014560, Sopen02g015090, Sopen02g015110, Sopen02g015540, Sopen02g015560, Sopen02g015670, Sopen02g015760, Sopen02g016930, Sopen02g018440, Sopen02g018930, Sopen02g019010, Sopen02g019160, Sopen02g019320, Sopen02g019350,
Sopen02g020270, Sopen02g020690, Sopen02g021310, Sopen02g021370, Sopen02g021440, Sopen02g021530, Sopen02g021650, Sopen02g021860, Sopen02g022170, Sopen02g022460, Sopen02g023370, Sopen02g023650, Sopen02g024180, Sopen02g024420, Sopen02g024510, Sopen02g025190, Sopen02g025300, Sopen02g025310, Sopen02g025380, Sopen02g025740, Sopen02g025760, Sopen02g025970, Sopen02g026130, Sopen02g026350, Sopen02g026550,
Sopen02g027130, Sopen02g027750, Sopen02g027890, Sopen02g028490, Sopen02g030010, Sopen02g030200, Sopen02g030600, Sopen02g030920, Sopen02g032100, Sopen02g032500, Sopen02g032590, Sopen02g032660, Sopen02g032680, Sopen02g033000, Sopen02g033540, Sopen02g033560, Sopen02g033660, Sopen02g034110, Sopen02g034620, Sopen02g034690, Sopen02g035030, Sopen02g035140, Sopen02g035150, Sopen02g035540, Sopen02g035560,
Sopen02g035730, Sopen02g036630, Sopen02g037090, Sopen02g037160, Sopen02g037210, Sopen02g037370, Sopen02g037710, Sopen02g037820, Sopen02g037840, Sopen02g037950, Sopen02g038000, Sopen02g038600, Sopen02g038760, Sopen02g039220, Sopen03g001600, Sopen03g002020, Sopen03g002170, Sopen03g002360, Sopen03g003570, Sopen03g004210, Sopen03g004300, Sopen03g005000, Sopen03g005010, Sopen03g005020, Sopen03g005140,
Sopen03g006200, Sopen03g006260, Sopen03g006660, Sopen03g007020, Sopen03g008320, Sopen03g009060, Sopen03g009480, Sopen03g010040, Sopen03g010210, Sopen03g010840, Sopen03g010900, Sopen03g011100, Sopen03g011230, Sopen03g011780, Sopen03g012290, Sopen03g012690, Sopen03g012850, Sopen03g013060, Sopen03g013550, Sopen03g013660, Sopen03g013690, Sopen03g013880, Sopen03g014310, Sopen03g014460, Sopen03g014520,
Sopen03g014580, Sopen03g015750, Sopen03g016170, Sopen03g016390, Sopen03g017180, Sopen03g017730, Sopen03g017810, Sopen03g017890, Sopen03g019540, Sopen03g019550, Sopen03g020030, Sopen03g020070, Sopen03g021260, Sopen03g022220, Sopen03g022530, Sopen03g023480, Sopen03g023580, Sopen03g024370, Sopen03g024600, Sopen03g024670, Sopen03g024750, Sopen03g024780, Sopen03g025290, Sopen03g026310, Sopen03g026320,
Sopen03g026960, Sopen03g027180, Sopen03g027860, Sopen03g027910, Sopen03g027930, Sopen03g028120, Sopen03g028290, Sopen03g029110, Sopen03g029250, Sopen03g029280, Sopen03g029340, Sopen03g030330, Sopen03g030790, Sopen03g030800, Sopen03g031360, Sopen03g031420, Sopen03g032000, Sopen03g032140, Sopen03g032420, Sopen03g032600, Sopen03g033070, Sopen03g033120, Sopen03g033280, Sopen03g033390, Sopen03g033920,
Sopen03g033930, Sopen03g033980, Sopen03g034020, Sopen03g034030, Sopen03g034250, Sopen03g034690, Sopen03g035010, Sopen03g035810, Sopen03g036090, Sopen03g036340, Sopen03g036350, Sopen03g036570, Sopen03g036690, Sopen03g037120, Sopen03g037440, Sopen03g037470, Sopen03g037740, Sopen03g037820, Sopen03g038010, Sopen03g038200, Sopen03g038230, Sopen03g038720, Sopen03g039180, Sopen03g039270, Sopen03g039950,
Sopen03g040600, Sopen03g040840, Sopen03g040950, Sopen03g041440, Sopen04g001310, Sopen04g002140, Sopen04g002220, Sopen04g002250, Sopen04g002300, Sopen04g002390, Sopen04g002780, Sopen04g002940, Sopen04g003160, Sopen04g003360, Sopen04g003480, Sopen04g003620, Sopen04g003910, Sopen04g004040, Sopen04g004890, Sopen04g004910, Sopen04g005130, Sopen04g005450, Sopen04g006530, Sopen04g007360, Sopen04g007640,
Sopen04g007730, Sopen04g008450, Sopen04g008570, Sopen04g008590, Sopen04g008600, Sopen04g008840, Sopen04g009860, Sopen04g010000, Sopen04g010200, Sopen04g010370, Sopen04g010470, Sopen04g010740, Sopen04g011950, Sopen04g012070, Sopen04g013280, Sopen04g013630, Sopen04g013710, Sopen04g014330, Sopen04g015250, Sopen04g016070, Sopen04g016230, Sopen04g017040, Sopen04g017090, Sopen04g017740, Sopen04g017770,
Sopen04g017800, Sopen04g017820, Sopen04g017940, Sopen04g018610, Sopen04g019460, Sopen04g019820, Sopen04g019960, Sopen04g020210, Sopen04g021230, Sopen04g021370, Sopen04g021790, Sopen04g022260, Sopen04g022280, Sopen04g022460, Sopen04g022490, Sopen04g022590, Sopen04g023830, Sopen04g024300, Sopen04g025140, Sopen04g025270, Sopen04g025520, Sopen04g025770, Sopen04g026550, Sopen04g026740, Sopen04g026870,
Sopen04g028090, Sopen04g028430, Sopen04g028830, Sopen04g028880, Sopen04g028920, Sopen04g028950, Sopen04g029080, Sopen04g029100, Sopen04g029930, Sopen04g031170, Sopen04g031210, Sopen04g031530, Sopen04g031550, Sopen04g032040, Sopen04g032120, Sopen04g032690, Sopen04g032800, Sopen04g033140, Sopen04g033260, Sopen04g033360, Sopen04g033510, Sopen04g034040, Sopen04g034320, Sopen04g035440, Sopen04g035740,
Sopen04g036590, Sopen05g001030, Sopen05g001250, Sopen05g002010, Sopen05g002160, Sopen05g002250, Sopen05g002440, Sopen05g002500, Sopen05g002680, Sopen05g002690, Sopen05g003560, Sopen05g003630, Sopen05g004380, Sopen05g004890, Sopen05g005080, Sopen05g005090, Sopen05g005570, Sopen05g005760, Sopen05g006310, Sopen05g006630, Sopen05g006680, Sopen05g006690, Sopen05g007100, Sopen05g007290, Sopen05g007530,
Sopen05g008160, Sopen05g008520, Sopen05g008750, Sopen05g008860, Sopen05g009080, Sopen05g009450, Sopen05g009850, Sopen05g010090, Sopen05g010220, Sopen05g010960, Sopen05g011280, Sopen05g012780, Sopen05g013070, Sopen05g013290, Sopen05g014020, Sopen05g014090, Sopen05g014200, Sopen05g014450, Sopen05g014710, Sopen05g015890, Sopen05g016240, Sopen05g016970, Sopen05g019200, Sopen05g019340, Sopen05g019590,
Sopen05g019750, Sopen05g020620, Sopen05g020670, Sopen05g021390, Sopen05g021880, Sopen05g022080, Sopen05g022320, Sopen05g023130, Sopen05g023740, Sopen05g023810, Sopen05g024150, Sopen05g025060, Sopen05g025530, Sopen05g026130, Sopen05g026240, Sopen05g026940, Sopen05g027370, Sopen05g027400, Sopen05g027600, Sopen05g027660, Sopen05g027770, Sopen05g027870, Sopen05g029350, Sopen05g029820, Sopen05g029970,
Sopen05g030580, Sopen05g030850, Sopen05g031420, Sopen05g031620, Sopen05g032280, Sopen05g032880, Sopen05g033510, Sopen05g033670, Sopen05g034180, Sopen05g034530, Sopen05g034560, Sopen06g001310, Sopen06g001390, Sopen06g001630, Sopen06g002180, Sopen06g002390, Sopen06g003090, Sopen06g003160, Sopen06g003210, Sopen06g004120, Sopen06g006120, Sopen06g006360, Sopen06g007140, Sopen06g007260, Sopen06g007380,
Sopen06g007960, Sopen06g008200, Sopen06g008480, Sopen06g010180, Sopen06g010280, Sopen06g010470, Sopen06g011190, Sopen06g011590, Sopen06g011600, Sopen06g011700, Sopen06g012280, Sopen06g012840, Sopen06g013660, Sopen06g013730, Sopen06g013840, Sopen06g014040, Sopen06g014120, Sopen06g014270, Sopen06g014580, Sopen06g014630, Sopen06g014980, Sopen06g015160, Sopen06g015410, Sopen06g015500, Sopen06g015510,
Sopen06g016040, Sopen06g016110, Sopen06g016220, Sopen06g017440, Sopen06g017710, Sopen06g018480, Sopen06g018680, Sopen06g018980, Sopen06g019780, Sopen06g020450, Sopen06g020860, Sopen06g020900, Sopen06g020920, Sopen06g021020, Sopen06g022020, Sopen06g022140, Sopen06g022200, Sopen06g022310, Sopen06g022320, Sopen06g024240, Sopen06g024370, Sopen06g024860, Sopen06g025180, Sopen06g025430, Sopen06g025520,
Sopen06g025870, Sopen06g026270, Sopen06g026640, Sopen06g027130, Sopen06g027480, Sopen06g027820, Sopen06g027990, Sopen06g028050, Sopen06g028070, Sopen06g028140, Sopen06g028920, Sopen06g029650, Sopen06g029670, Sopen06g030250, Sopen06g030470, Sopen06g030510, Sopen06g031370, Sopen06g031680, Sopen06g032390, Sopen06g032750, Sopen06g033060, Sopen06g034610, Sopen06g035640, Sopen07g001070, Sopen07g001080,
Sopen07g001390, Sopen07g001750, Sopen07g001830, Sopen07g002120, Sopen07g002130, Sopen07g002180, Sopen07g002500, Sopen07g002730, Sopen07g002910, Sopen07g003200, Sopen07g003290, Sopen07g003570, Sopen07g003780, Sopen07g004230, Sopen07g005490, Sopen07g005990, Sopen07g006390, Sopen07g006840, Sopen07g007020, Sopen07g007410, Sopen07g007690, Sopen07g008130, Sopen07g008780, Sopen07g009030, Sopen07g010230,
Sopen07g011250, Sopen07g011520, Sopen07g011660, Sopen07g011730, Sopen07g012810, Sopen07g013780, Sopen07g014130, Sopen07g014890, Sopen07g014950, Sopen07g014960, Sopen07g015040, Sopen07g015200, Sopen07g016050, Sopen07g016270, Sopen07g016350, Sopen07g016360, Sopen07g016470, Sopen07g017070, Sopen07g017490, Sopen07g017540, Sopen07g017840, Sopen07g017970, Sopen07g018210, Sopen07g018430, Sopen07g018930,
Sopen07g019600, Sopen07g020100, Sopen07g020110, Sopen07g020650, Sopen07g021050, Sopen07g021080, Sopen07g021560, Sopen07g021620, Sopen07g021770, Sopen07g022510, Sopen07g023170, Sopen07g023190, Sopen07g023330, Sopen07g023920, Sopen07g023940, Sopen07g024350, Sopen07g024410, Sopen07g024580, Sopen07g024710, Sopen07g026280, Sopen07g026340, Sopen07g026580, Sopen07g026670, Sopen07g027020, Sopen07g027190,
Sopen07g027520, Sopen07g027790, Sopen07g027940, Sopen07g028390, Sopen07g028450, Sopen07g028530, Sopen07g028690, Sopen07g028760, Sopen07g029300, Sopen07g029990, Sopen07g030040, Sopen07g030800, Sopen07g031380, Sopen07g032020, Sopen07g032170, Sopen07g032360, Sopen07g032770, Sopen07g032840, Sopen07g032900, Sopen07g033650, Sopen08g001330, Sopen08g001490, Sopen08g001500, Sopen08g001660, Sopen08g001710,
Sopen08g002600, Sopen08g002800, Sopen08g003400, Sopen08g003690, Sopen08g004520, Sopen08g004620, Sopen08g004670, Sopen08g005310, Sopen08g005910, Sopen08g005940, Sopen08g005950, Sopen08g006260, Sopen08g006330, Sopen08g006350, Sopen08g006850, Sopen08g006950, Sopen08g007110, Sopen08g007210, Sopen08g007450, Sopen08g008400, Sopen08g008480, Sopen08g011840, Sopen08g011980, Sopen08g012090, Sopen08g012420,
Sopen08g013130, Sopen08g014170, Sopen08g015170, Sopen08g015940, Sopen08g016490, Sopen08g016980, Sopen08g017030, Sopen08g017410, Sopen08g017460, Sopen08g018120, Sopen08g018230, Sopen08g018240, Sopen08g018460, Sopen08g018510, Sopen08g018670, Sopen08g018950, Sopen08g019130, Sopen08g019460, Sopen08g019530, Sopen08g019880, Sopen08g020210, Sopen08g020790, Sopen08g022050, Sopen08g022080, Sopen08g022170,
Sopen08g023660, Sopen08g023680, Sopen08g023810, Sopen08g024030, Sopen08g024480, Sopen08g025800, Sopen08g025810, Sopen08g025890, Sopen08g025990, Sopen08g026000, Sopen08g026020, Sopen08g026220, Sopen08g026500, Sopen08g027490, Sopen08g027530, Sopen08g027570, Sopen08g027870, Sopen08g028780, Sopen08g028910, Sopen08g029330, Sopen08g029680, Sopen08g029690, Sopen08g029860, Sopen08g029870, Sopen08g030100,
Sopen08g030270, Sopen08g031020, Sopen08g031360, Sopen08g031370, Sopen08g031540, Sopen09g001180, Sopen09g001280, Sopen09g002000, Sopen09g002280, Sopen09g002620, Sopen09g002990, Sopen09g003320, Sopen09g003350, Sopen09g003680, Sopen09g003930, Sopen09g004310, Sopen09g005190, Sopen09g005370, Sopen09g005910, Sopen09g005990, Sopen09g006410, Sopen09g006900, Sopen09g007460, Sopen09g007740, Sopen09g007980,
Sopen09g008400, Sopen09g009830, Sopen09g009840, Sopen09g009940, Sopen09g011080, Sopen09g011500, Sopen09g011640, Sopen09g012340, Sopen09g012380, Sopen09g013520, Sopen09g013620, Sopen09g013880, Sopen09g014200, Sopen09g014490, Sopen09g016260, Sopen09g016970, Sopen09g018170, Sopen09g018720, Sopen09g019710, Sopen09g019740, Sopen09g019760, Sopen09g020270, Sopen09g020670, Sopen09g021100, Sopen09g021370,
Sopen09g021530, Sopen09g021740, Sopen09g022000, Sopen09g022590, Sopen09g023270, Sopen09g023280, Sopen09g024250, Sopen09g024620, Sopen09g025190, Sopen09g025470, Sopen09g025750, Sopen09g025770, Sopen09g025780, Sopen09g026340, Sopen09g026490, Sopen09g026780, Sopen09g026800, Sopen09g027290, Sopen09g027380, Sopen09g027710, Sopen09g028650, Sopen09g029690, Sopen09g029920, Sopen09g031220, Sopen09g031500,
Sopen09g031520, Sopen09g032020, Sopen09g032360, Sopen09g032660, Sopen09g033610, Sopen09g033620, Sopen09g033640, Sopen09g034510, Sopen09g034720, Sopen09g035100, Sopen09g035830, Sopen09g036240, Sopen09g036280, Sopen10g002030, Sopen10g003100, Sopen10g003450, Sopen10g003710, Sopen10g004010, Sopen10g004340, Sopen10g004760, Sopen10g004990, Sopen10g006410, Sopen10g007560, Sopen10g009380, Sopen10g009540,
Sopen10g009550, Sopen10g009570, Sopen10g009830, Sopen10g010020, Sopen10g010220, Sopen10g010480, Sopen10g012420, Sopen10g015010, Sopen10g015130, Sopen10g016160, Sopen10g016550, Sopen10g017000, Sopen10g017080, Sopen10g017150, Sopen10g017160, Sopen10g017570, Sopen10g017830, Sopen10g018010, Sopen10g019260, Sopen10g020790, Sopen10g021530, Sopen10g021640, Sopen10g021670, Sopen10g022060, Sopen10g022400,
Sopen10g023200, Sopen10g023460, Sopen10g023550, Sopen10g025180, Sopen10g025260, Sopen10g025600, Sopen10g026450, Sopen10g027000, Sopen10g027580, Sopen10g027790, Sopen10g027990, Sopen10g028330, Sopen10g028410, Sopen10g028540, Sopen10g029360, Sopen10g029820, Sopen10g029950, Sopen10g030100, Sopen10g030280, Sopen10g030320, Sopen10g030520, Sopen10g030770, Sopen10g031290, Sopen10g031620, Sopen10g031700,
Sopen10g032340, Sopen10g032390, Sopen10g032580, Sopen10g032910, Sopen10g032960, Sopen10g033350, Sopen10g034020, Sopen10g034460, Sopen10g034580, Sopen10g034590, Sopen10g034850, Sopen10g035390, Sopen10g035430, Sopen10g036070, Sopen11g001120, Sopen11g001140, Sopen11g001270, Sopen11g001730, Sopen11g001910, Sopen11g001920, Sopen11g002100, Sopen11g002250, Sopen11g002550, Sopen11g003750, Sopen11g004650,
Sopen11g004810, Sopen11g005650, Sopen11g005820, Sopen11g006390, Sopen11g006710, Sopen11g007610, Sopen11g007660, Sopen11g007710, Sopen11g008730, Sopen11g009160, Sopen11g009350, Sopen11g009680, Sopen11g009780, Sopen11g010290, Sopen11g010320, Sopen11g010850, Sopen11g011050, Sopen11g011350, Sopen11g011470, Sopen11g011540, Sopen11g012090, Sopen11g012650, Sopen11g013670, Sopen11g014250, Sopen11g014460,
Sopen11g014980, Sopen11g015710, Sopen11g016420, Sopen11g017310, Sopen11g017330, Sopen11g017800, Sopen11g017870, Sopen11g018510, Sopen11g018770, Sopen11g019410, Sopen11g020010, Sopen11g020600, Sopen11g020780, Sopen11g020940, Sopen11g021920, Sopen11g022270, Sopen11g022660, Sopen11g022960, Sopen11g023000, Sopen11g023270, Sopen11g023760, Sopen11g024120, Sopen11g024300, Sopen11g025270, Sopen11g025740,
Sopen11g025760, Sopen11g026260, Sopen11g026530, Sopen11g027140, Sopen11g027390, Sopen11g027710, Sopen11g027770, Sopen11g027960, Sopen11g028070, Sopen11g028150, Sopen11g028940, Sopen11g029000, Sopen11g029380, Sopen11g029780, Sopen11g030110, Sopen11g030160, Sopen11g030490, Sopen11g030520, Sopen12g001190, Sopen12g001510, Sopen12g001950, Sopen12g001960, Sopen12g001970, Sopen12g002010, Sopen12g002420,
Sopen12g003410, Sopen12g003460, Sopen12g003650, Sopen12g003680, Sopen12g004820, Sopen12g005460, Sopen12g005560, Sopen12g005840, Sopen12g006960, Sopen12g007030, Sopen12g007380, Sopen12g007510, Sopen12g007520, Sopen12g007700, Sopen12g007740, Sopen12g008240, Sopen12g008490, Sopen12g008580, Sopen12g008780, Sopen12g008890, Sopen12g009050, Sopen12g009610, Sopen12g009890, Sopen12g011120, Sopen12g011170,
Sopen12g011230, Sopen12g011260, Sopen12g011320, Sopen12g012000, Sopen12g012250, Sopen12g013620, Sopen12g014040, Sopen12g014070, Sopen12g014120, Sopen12g015900, Sopen12g016260, Sopen12g016330, Sopen12g016860, Sopen12g016930, Sopen12g017660, Sopen12g018330, Sopen12g018730, Sopen12g019340, Sopen12g019440, Sopen12g020220, Sopen12g020480, Sopen12g021470, Sopen12g021590, Sopen12g021600, Sopen12g022310,
Sopen12g022740, Sopen12g022750, Sopen12g022860, Sopen12g023690, Sopen12g024170, Sopen12g024700, Sopen12g025780, Sopen12g026770, Sopen12g026830, Sopen12g027170, Sopen12g027290, Sopen12g027400, Sopen12g029180, Sopen12g029610, Sopen12g029980, Sopen12g030710, Sopen12g031090, Sopen12g031660, Sopen12g031920, Sopen12g032160, Sopen12g033290, Sopen12g033640, Sopen12g033860, Sopen12g033920, Sopen12g034120,
Sopen12g034760, Sopen12g034780

Regulon: Sopen04g031570 targets
